Target: Tinf2
Organism: Mus musculus (translated from human by orthology)
Evidence: text mining, prediction, high-throughput screens or automatic expansion of pathway diagrams; not curated as such by hand
Identifier: Q8K1K3

Text-mined or predicted regulation:
- Tbpl1 (TATA box-binding protein-like 1) induces transcription of Tinf2 [ExTRI; PMID 23342266]
- Transcription factors without a cited paper, each regulates transcription of Tinf2: Atf3, E2f6, Ep300, Esrra, Fosl2, Hnf4g, Jund, Ppargc1a, Rad21, Sin3a, Srebf2, Tcf12, Zfp110, Zfp369 [ENCODE-proximal]; Ctcf [ENCODE-proximal, PAZAR, DoRothEA confidence D]; E2f4 [ARACNe-GTEx, PAZAR, DoRothEA confidence D]; Ets1, Hnf4a, Stat1, Tfap2c [PAZAR, DoRothEA confidence D]; Fos [HOCOMOCO, PAZAR, DoRothEA confidence C]; Nfkb1 [ARACNe-GTEx, RegNetwork, TRED, DoRothEA confidence D]